A KEGG organism pathway
Organism: Cololabis saira (Pacific saury) (Eukaryotes > Animals > Fishes > other Teleostei)
The steps and any description are KEGG's general ones. This genome's genes are matched to them by orthology.

Reaction sequence 1:
Step 1: Pyruvate + Thiamin diphosphate => 2-(alpha-Hydroxyethyl)thiamine diphosphate. Pyruvate + Thiamin diphosphate <=> 2-(alpha-Hydroxyethyl)thiamine diphosphate + CO2 (R00014, EC 1.2.4.1). Catalysed by pyruvate dehydrogenase E1 component subunit alpha: pdha1a (133459530), pdha1b (133423603); pyruvate dehydrogenase E1 component subunit beta: pdhb (133449207).
Step 2: 2-(alpha-Hydroxyethyl)thiamine diphosphate + Enzyme N6-(lipoyl)lysine <=> [Dihydrolipoyllysine-residue acetyltransferase] S-acetyldihydrolipoyllysine + Thiamin diphosphate (R03270, EC 1.2.4.1). Catalysed by pyruvate dehydrogenase E1 component subunit alpha: pdha1a, pdha1b; pyruvate dehydrogenase E1 component subunit beta: pdhb.
Step 3: [Dihydrolipoyllysine-residue acetyltransferase] S-acetyldihydrolipoyllysine <=> Acetyl-CoA + Enzyme N6-(dihydrolipoyl)lysine. Acetyl-CoA + Enzyme N6-(dihydrolipoyl)lysine <=> CoA + [Dihydrolipoyllysine-residue acetyltransferase] S-acetyldihydrolipoyllysine (R02569, EC 2.3.1.12). Catalysed by pyruvate dehydrogenase E2 component (dihydrolipoyllysine-residue acetyltransferase): dlat (133459644).
  Alternative to steps 1-3: Pyruvate => Acetyl-CoA. Pyruvate + CoA + NAD+ <=> Acetyl-CoA + CO2 + NADH + H+ (R00209, EC 1.2.1.104). Catalysed by pyruvate dehydrogenase E1 component subunit alpha: pdha1a, pdha1b; pyruvate dehydrogenase E1 component subunit beta: pdhb; dihydrolipoyl dehydrogenase: dldh (133444788); pyruvate dehydrogenase E2 component (dihydrolipoyllysine-residue acetyltransferase): dlat.
Step 4: Enzyme N6-(dihydrolipoyl)lysine <=> Enzyme N6-(lipoyl)lysine. Enzyme N6-(dihydrolipoyl)lysine + NAD+ <=> Enzyme N6-(lipoyl)lysine + NADH + H+ (R07618, EC 1.8.1.4). Catalysed by dihydrolipoyl dehydrogenase: dldh.

Further reactions:
  (S)-Malate <=> Pyruvate + CO2. (S)-Malate + NADP+ <=> Pyruvate + CO2 + NADPH + H+ (R00216, EC 1.1.1.40). Catalysed by malate dehydrogenase (oxaloacetate-decarboxylating)(NADP+): me3 (133446543), me1 (133440881).
  Oxaloacetate <=> (S)-Malate. (S)-Malate + NAD+ <=> Oxaloacetate + NADH + H+ (R00342, EC 1.1.1.37). Catalysed by malate dehydrogenase: 133446520, mdh1ab (133463342); malate dehydrogenase: mdh2 (133426282).
  Phosphoenolpyruvate => Pyruvate. ATP + Pyruvate <=> ADP + Phosphoenolpyruvate (R00200, EC 2.7.1.40). Catalysed by pyruvate kinase: pkma (133464121), pklr (133432980), pkmb (133443747).
  Acetyl phosphate => Acetate. Acetyl phosphate + H2O <=> Acetate + Orthophosphate (R00317, EC 3.6.1.7). Catalysed by acylphosphatase: acyp1 (133462395), 133463460.
  Acetate <=> Acetyl adenylate. ATP + Acetate <=> Diphosphate + Acetyl adenylate (R00316, EC 6.2.1.1). Catalysed by acetyl-CoA synthetase: acss2l (133452457), acss1 (133464664), 133456862.
  Acetyl adenylate <=> Acetyl-CoA. Acetyl adenylate + CoA <=> AMP + Acetyl-CoA (R00236, EC 6.2.1.1). Catalysed by acetyl-CoA synthetase: acss2l, acss1, 133456862.
  Acetyl-CoA => Acetoacetyl-CoA. 2 Acetyl-CoA <=> CoA + Acetoacetyl-CoA (R00238, EC 2.3.1.9). Catalysed by acetyl-CoA C-acetyltransferase: acat2 (133464481), acat1 (133459871).
  (S)-Malate <=> Pyruvate. (S)-Malate + NAD+ <=> Pyruvate + CO2 + NADH + H+ (R00214, EC 1.1.1.38). Catalysed by malate dehydrogenase (oxaloacetate-decarboxylating): me2 (133450581).
  Pyruvate => Oxaloacetate. ATP + Pyruvate + HCO3- <=> ADP + Orthophosphate + Oxaloacetate (R00344, EC 6.4.1.1). Catalysed by pyruvate carboxylase: 133419939.
  Acetyl-CoA => Malonyl-CoA. ATP + Acetyl-CoA + HCO3- <=> ADP + Orthophosphate + Malonyl-CoA (R00742, EC 6.4.1.2). Catalysed by acetyl-CoA carboxylase / biotin carboxylase 2: acacb (133450466); acetyl-CoA carboxylase / biotin carboxylase 1: acaca (133459749).
  (R)-Lactate => Pyruvate. (R)-Lactate + 2 Ferricytochrome c <=> Pyruvate + 2 Ferrocytochrome c + 2 H+ (R00197, EC 1.1.2.4). Catalysed by D-lactate dehydrogenase (cytochrome): ldhd (133443897).
  Phosphoenolpyruvate => Pyruvate. Nucleoside triphosphate + Pyruvate <=> NDP + Phosphoenolpyruvate (R02320, EC 2.7.1.40). Catalysed by pyruvate kinase: pkma, pklr, pkmb.
  Oxaloacetate <=> Phosphoenolpyruvate. GTP + Oxaloacetate <=> GDP + Phosphoenolpyruvate + CO2 (R00431, EC 4.1.1.32). Catalysed by phosphoenolpyruvate carboxykinase (GTP): pck1 (133448257), pck2 (133422974).
  Oxaloacetate <=> Phosphoenolpyruvate. ITP + Oxaloacetate <=> IDP + Phosphoenolpyruvate + CO2 (R00726, EC 4.1.1.32). Catalysed by phosphoenolpyruvate carboxykinase (GTP): pck1, pck2.
  (S)-Malate <=> Fumarate. (S)-Malate <=> Fumarate + H2O (R01082, EC 4.2.1.2). Catalysed by fumarate hydratase, class II: fh (133458374).
  (S)-Lactate <=> Pyruvate. (S)-Lactate + NAD+ <=> Pyruvate + NADH + H+ (R00703, EC 1.1.1.27). Catalysed by L-lactate dehydrogenase: ldhba (133423889), 133443789, ldha (133444038).
  Ethanol <=> Acetaldehyde. Ethanol + NADP+ <=> Acetaldehyde + NADPH + H+ (R00746, EC 1.1.1.2). Catalysed by alcohol dehydrogenase (NADP+): akr1a1b (133457983), akr1a1a (133450443).
  Acetaldehyde <=> Acetate. Acetaldehyde + NAD+ + H2O <=> Acetate + NADH + H+ (R00710, EC 1.2.1.3). Catalysed by aldehyde dehydrogenase (NAD+): 133424587, 133424906, aldh3a2b (133459594), 133442209; aldehyde dehydrogenase family 9 member A1: 133457960, aldh9a1b (133453074); aldehyde dehydrogenase family 7 member A1: 133457811, 133458463.
  Ethanol <=> Acetaldehyde. Ethanol + NAD+ <=> Acetaldehyde + NADH + H+ (R00754, EC 1.1.1.1). Catalysed by S-(hydroxymethyl)glutathione dehydrogenase / alcohol dehydrogenase: 133446792, 133446899, 133456669, 133462509, 133462592.
  (R)-S-Lactoylglutathione => (R)-Lactate. (R)-S-Lactoylglutathione + H2O <=> Glutathione + (R)-Lactate (R01736, EC 3.1.2.6). Catalysed by hydroxyacylglutathione hydrolase: 133421478.
  (R)-Lactaldehyde <=> Methylglyoxal. (R)-Lactaldehyde + NAD+ <=> Methylglyoxal + NADH + H+ (R02527, EC 1.1.1.79). Catalysed by glyoxylate/hydroxypyruvate reductase: grhpra (133446964), grhprb (133421865).
  (R)-S-Lactoylglutathione <=> Methylglyoxal. (R)-S-Lactoylglutathione <=> Glutathione + Methylglyoxal (R02530, EC 4.4.1.5). Catalysed by lactoylglutathione lyase: glo1 (133464737).

Compounds on the reference map, across all species:
Pyruvate; Acetyl-CoA; Acetate; Oxaloacetate; Succinate; Formate; Thiamin diphosphate; Phosphoenolpyruvate; Malonyl-CoA; Acetaldehyde; Fumarate; (S)-Malate; (S)-Lactate; Acetyl phosphate; (R)-Lactate; Acetoacetyl-CoA; (S)-Lactaldehyde; Ethanol; Methylglyoxal; (R)-Lactaldehyde; (R)-2-Hydroxybutane-1,2,4-tricarboxylate; (R)-2-Ethylmalate; alpha-Isopropylmalate; Acetylenedicarboxylate; (R)-S-Lactoylglutathione; 2-Hydroxyethylenedicarboxylate; 2-(alpha-Hydroxyethyl)thiamine diphosphate; Acetyl adenylate; 2-Propylmalate; Enzyme N6-(lipoyl)lysine; Enzyme N6-(dihydrolipoyl)lysine; [Dihydrolipoyllysine-residue acetyltransferase] S-acetyldihydrolipoyllysine

The pathway described above: Pyruvate metabolism - Cololabis saira (Pacific saury)
KEGG pathway csai00620
Class: Metabolism > Carbohydrate metabolism

Modules complete in this genome:
  Pyruvate oxidation, pyruvate => acetyl-CoA (M00307)

Related pathways:
  Glycolysis / Gluconeogenesis; Citrate cycle (TCA cycle); Fatty acid biosynthesis; Alanine, aspartate and glutamate metabolism; Glycine, serine and threonine metabolism; Valine, leucine and isoleucine biosynthesis; Glyoxylate and dicarboxylate metabolism; Propanoate metabolism; Butanoate metabolism; Nicotinate and nicotinamide metabolism
